XMP biosynthesis via de novo pathway in Asticcacaulis excentricus CB 48

Class: Purine metabolism. Proteins placed by automatic annotation (unreviewed entries).

Sub-pathway: XMP from IMP
Step 1 of 1: IMP dehydrogenase (EC 1.1.1.205). Genes: guaB (Astex_2653, E8RS27)
  IMP + NAD(+) + H2O = XMP + NADH + H(+) [RHEA:11708]
